EXOC5: predicted functional interactions
Reactome functional interaction network. Organism: Homo sapiens.

- EXOC5 has a predicted functional interaction (classifier score) with COG6 (0.90), EXOC3L1 (0.89), EXOC6B (0.92), RAB25 (0.89), SEC61B (0.89), STX11 (0.89).